Purine metabolism - Syntrophobotulus glycolicus
KEGG pathway sgy00230
Organism: Syntrophobotulus glycolicus (Prokaryotes > Bacteria > Clostridia > Syntrophobotulus)
Derived from the reference map by orthology, which does not show that the pathway is active here.
Class: Metabolism > Nucleotide metabolism

## Guanine ribonucleotide biosynthesis, IMP => GDP,GTP (module M00050, complete in this genome)
1. IMP => Xanthosine 5'-phosphate. IMP + NAD+ + H2O <=> Xanthosine 5'-phosphate + NADH + H+ (R01130, EC 1.1.1.205). Catalysed by IMP dehydrogenase: Sgly_2016.
2. Xanthosine 5'-phosphate => GMP. ATP + Xanthosine 5'-phosphate + Ammonia <=> AMP + Diphosphate + GMP (R01230, EC 6.3.5.2). Catalysed by GMP synthase (glutamine-hydrolysing): Sgly_2669, Sgly_2929. Alternatively: ATP + Xanthosine 5'-phosphate + L-Glutamine + H2O <=> AMP + Diphosphate + GMP + L-Glutamate (R01231, EC 6.3.5.2). Catalysed by GMP synthase (glutamine-hydrolysing): Sgly_2669, Sgly_2929.
3. GMP <=> GDP. ATP + GMP <=> ADP + GDP (R00332, EC 2.7.4.8). Catalysed by guanylate kinase: Sgly_0692.
4. GDP <=> GTP. ATP + GDP <=> ADP + GTP (R00330, EC 2.7.4.6). Catalysed by nucleoside-diphosphate kinase: Sgly_0212.

## Adenine ribonucleotide biosynthesis, IMP => ADP,ATP (module M00049, complete in this genome)
1. IMP => N6-(1,2-Dicarboxyethyl)-AMP. GTP + IMP + L-Aspartate <=> GDP + Orthophosphate + N6-(1,2-Dicarboxyethyl)-AMP (R01135, EC 6.3.4.4). Catalysed by adenylosuccinate synthase: Sgly_3344.
2. N6-(1,2-Dicarboxyethyl)-AMP => AMP. N6-(1,2-Dicarboxyethyl)-AMP <=> Fumarate + AMP (R01083, EC 4.3.2.2). Catalysed by adenylosuccinate lyase: Sgly_2362.
3. AMP <=> ADP. ATP + AMP <=> 2 ADP (R00127, EC 2.7.4.3). Catalysed by adenylate kinase: Sgly_0412.
4. ADP <=> ATP. ATP + NDP <=> ADP + Nucleoside triphosphate (R00331, EC 2.7.4.6). Catalysed by nucleoside-diphosphate kinase: Sgly_0212.

## De novo purine biosynthesis, PRPP + glutamine => IMP (module M00048, partly present)
1. 5-Phospho-alpha-D-ribose 1-diphosphate + L-Glutamine => 5-Phosphoribosylamine. 5-Phosphoribosylamine + Diphosphate + L-Glutamate <=> L-Glutamine + 5-Phospho-alpha-D-ribose 1-diphosphate + H2O (R01072, EC 2.4.2.14). Catalysed by amidophosphoribosyltransferase: Sgly_2357.
2. 5-Phosphoribosylamine => 5'-Phosphoribosylglycinamide. ATP + 5-Phosphoribosylamine + Glycine <=> ADP + Orthophosphate + 5'-Phosphoribosylglycinamide (R04144, EC 6.3.4.13). Catalysed by phosphoribosylamine---glycine ligase: Sgly_2349.
3. 5'-Phosphoribosylglycinamide => 5'-Phosphoribosyl-N-formylglycinamide. 10-Formyltetrahydrofolate + 5'-Phosphoribosylglycinamide <=> Tetrahydrofolate + 5'-Phosphoribosyl-N-formylglycinamide (R04325, EC 2.1.2.2). Catalysed by phosphoribosylglycinamide formyltransferase 1: Sgly_2355.
4. 5'-Phosphoribosyl-N-formylglycinamide => 2-(Formamido)-N1-(5'-phosphoribosyl)acetamidine. ATP + 5'-Phosphoribosyl-N-formylglycinamide + L-Glutamine + H2O <=> ADP + Orthophosphate + 2-(Formamido)-N1-(5'-phosphoribosyl)acetamidine + L-Glutamate (R04463, EC 6.3.5.3). Catalysed by phosphoribosylformylglycinamidine synthase subunit PurS: Sgly_2360; phosphoribosylformylglycinamidine synthase subunit PurQ / glutaminase: Sgly_2359; phosphoribosylformylglycinamidine synthase subunit PurL: Sgly_2358.
5. 2-(Formamido)-N1-(5'-phosphoribosyl)acetamidine => Aminoimidazole ribotide. ATP + 2-(Formamido)-N1-(5'-phosphoribosyl)acetamidine <=> ADP + Orthophosphate + Aminoimidazole ribotide (R04208, EC 6.3.3.1). Catalysed by phosphoribosylformylglycinamidine cyclo-ligase: Sgly_2356.
6. Aminoimidazole ribotide => 5-Carboxyamino-1-(5-phospho-D-ribosyl)imidazole. Reaction R07404. No gene is listed for this step.
7. 5-Carboxyamino-1-(5-phospho-D-ribosyl)imidazole <=> 1-(5-Phospho-D-ribosyl)-5-amino-4-imidazolecarboxylate (R07405, EC 5.4.99.18). Catalysed by 5-(carboxyamino)imidazole ribonucleotide mutase: Sgly_2363.
8. 1-(5-Phospho-D-ribosyl)-5-amino-4-imidazolecarboxylate <=> 1-(5'-Phosphoribosyl)-5-amino-4-(N-succinocarboxamide)-imidazole. ATP + 1-(5-Phospho-D-ribosyl)-5-amino-4-imidazolecarboxylate + L-Aspartate <=> ADP + Orthophosphate + 1-(5'-Phosphoribosyl)-5-amino-4-(N-succinocarboxamide)-imidazole (R04591, EC 6.3.2.6). Catalysed by phosphoribosylaminoimidazole-succinocarboxamide synthase: Sgly_2361.
9. 1-(5'-Phosphoribosyl)-5-amino-4-(N-succinocarboxamide)-imidazole <=> 1-(5'-Phosphoribosyl)-5-amino-4-imidazolecarboxamide. 1-(5'-Phosphoribosyl)-5-amino-4-(N-succinocarboxamide)-imidazole <=> Fumarate + 1-(5'-Phosphoribosyl)-5-amino-4-imidazolecarboxamide (R04559, EC 4.3.2.2). Catalysed by adenylosuccinate lyase: Sgly_2362.
10. 1-(5'-Phosphoribosyl)-5-amino-4-imidazolecarboxamide => 1-(5'-Phosphoribosyl)-5-formamido-4-imidazolecarboxamide. 10-Formyltetrahydrofolate + 1-(5'-Phosphoribosyl)-5-amino-4-imidazolecarboxamide <=> Tetrahydrofolate + 1-(5'-Phosphoribosyl)-5-formamido-4-imidazolecarboxamide (R04560, EC 2.1.2.3). Catalysed by phosphoribosylaminoimidazolecarboxamide formyltransferase / IMP cyclohydrolase: IMP cyclohydrolase (Sgly_2354).
11. 1-(5'-Phosphoribosyl)-5-formamido-4-imidazolecarboxamide <=> IMP. IMP + H2O <=> 1-(5'-Phosphoribosyl)-5-formamido-4-imidazolecarboxamide (R01127, EC 3.5.4.10). Catalysed by phosphoribosylaminoimidazolecarboxamide formyltransferase / IMP cyclohydrolase: IMP cyclohydrolase.

## Adenine ribonucleotide degradation, AMP => Urate (module M00958, partly present)
1. AMP => IMP. Reaction R00181. No gene is listed for this step.
2. IMP => Inosine. IMP + H2O <=> Inosine + Orthophosphate (R01126, EC 3.1.3.5). Catalysed by 5'/3'-nucleotidase: 5'-nucleotidase (Sgly_2064).
3. From the substrate of step 1: AMP => Adenosine. AMP + H2O <=> Adenosine + Orthophosphate (R00183, EC 3.1.3.5). Catalysed by 5'/3'-nucleotidase: 5'-nucleotidase.
4. Adenosine => Inosine. Adenosine + H2O <=> Inosine + Ammonia (R01560, EC 3.5.4.4). Catalysed by purine-nucleoside/S-methyl-5'-thioadenosine phosphorylase / adenosine deaminase: Sgly_0658.
5. Inosine <=> Hypoxanthine. Inosine + Orthophosphate <=> Hypoxanthine + alpha-D-Ribose 1-phosphate (R01863, EC 2.4.2.1). Catalysed by purine-nucleoside phosphorylase: Sgly_1869; purine-nucleoside/S-methyl-5'-thioadenosine phosphorylase / adenosine deaminase: Sgly_0658; purine/pyrimidine-nucleoside phosphorylase: Sgly_1168.
6. Hypoxanthine => Xanthine. Reaction R01768 or R01769. No gene is listed for this step.
7. Xanthine => Urate. Reaction R02103 or R02107. No gene is listed for this step.

## Guanine ribonucleotide degradation, GMP => Urate (module M00959, partly present)
1. GMP => Guanosine. GMP + H2O <=> Guanosine + Orthophosphate (R01227, EC 3.1.3.5). Catalysed by 5'/3'-nucleotidase: 5'-nucleotidase.
2. Guanosine <=> Guanine. Guanosine + Orthophosphate <=> Guanine + alpha-D-Ribose 1-phosphate (R02147, EC 2.4.2.1). Catalysed by purine-nucleoside phosphorylase: Sgly_1869; purine-nucleoside/S-methyl-5'-thioadenosine phosphorylase / adenosine deaminase: Sgly_0658; purine/pyrimidine-nucleoside phosphorylase: Sgly_1168.
3. Guanine => Xanthine. Guanine + H2O <=> Xanthine + Ammonia (R01676, EC 3.5.4.3). Catalysed by guanine deaminase: Sgly_1626.
4. Xanthine => Urate. Reaction R02103 or R02107. No gene is listed for this step.

## Further reactions
- D-Ribose 5-phosphate => 5-Phospho-alpha-D-ribose 1-diphosphate. ATP + D-Ribose 5-phosphate <=> AMP + 5-Phospho-alpha-D-ribose 1-diphosphate (R01049, EC 2.7.6.1). Catalysed by ribose-phosphate pyrophosphokinase: Sgly_0195.
- Hypoxanthine => IMP. IMP + Diphosphate <=> Hypoxanthine + 5-Phospho-alpha-D-ribose 1-diphosphate (R01132, EC 2.4.2.8). Catalysed by hypoxanthine phosphoribosyltransferase: Sgly_2670.
- Adenine <=> Deoxyadenosine. Deoxyadenosine + Orthophosphate <=> Adenine + 2-Deoxy-D-ribose 1-phosphate (R02557, EC 2.4.2.1). Catalysed by purine-nucleoside phosphorylase: Sgly_1869.
- dAMP <=> dADP. ATP + dAMP <=> ADP + dADP (R01547, EC 2.7.4.3). Catalysed by adenylate kinase: Sgly_0412.
- dADP <=> dATP. ATP + dADP <=> ADP + dATP (R01137, EC 2.7.4.6). Catalysed by nucleoside-diphosphate kinase: Sgly_0212.
- dAMP <=> Deoxyadenosine. dAMP + H2O <=> Deoxyadenosine + Orthophosphate (R02088, EC 3.1.3.5). Catalysed by 5'/3'-nucleotidase: 5'-nucleotidase.
- Deoxyinosine <=> Hypoxanthine. Deoxyinosine + Orthophosphate <=> Hypoxanthine + 2-Deoxy-D-ribose 1-phosphate (R02748, EC 2.4.2.1). Catalysed by purine-nucleoside phosphorylase: Sgly_1869.
- Adenosine <=> Adenine. Adenosine + Orthophosphate <=> Adenine + alpha-D-Ribose 1-phosphate (R01561, EC 2.4.2.1). Catalysed by purine-nucleoside phosphorylase: Sgly_1869; purine-nucleoside/S-methyl-5'-thioadenosine phosphorylase / adenosine deaminase: Sgly_0658; purine/pyrimidine-nucleoside phosphorylase: Sgly_1168.
- Xanthine => Xanthosine 5'-phosphate. Xanthosine 5'-phosphate + Diphosphate <=> Xanthine + 5-Phospho-alpha-D-ribose 1-diphosphate (R02142, EC 2.4.2.8). Catalysed by hypoxanthine phosphoribosyltransferase: Sgly_2670.
- Xanthosine 5'-phosphate => Xanthosine. Xanthosine 5'-phosphate + H2O <=> Xanthosine + Orthophosphate (R02719, EC 3.1.3.5). Catalysed by 5'/3'-nucleotidase: 5'-nucleotidase.
- Xanthosine <=> Xanthine. Xanthosine + Orthophosphate <=> Xanthine + alpha-D-Ribose 1-phosphate (R02297, EC 2.4.2.1). Catalysed by purine-nucleoside phosphorylase: Sgly_1869; purine/pyrimidine-nucleoside phosphorylase: Sgly_1168.
- Urea => HCO3- + Ammonia. Urea + 2 H2O <=> HCO3- + 2 Ammonia (R13420, EC 3.5.1.5). Catalysed by urease subunit alpha: Sgly_0976, Sgly_2221; urease subunit beta: Sgly_0975, Sgly_2222; urease subunit gamma: Sgly_0974, Sgly_2223.
- P1,P4-Bis(5'-adenosyl)tetraphosphate => ADP. P1,P4-Bis(5'-adenosyl)tetraphosphate + H2O <=> 2 ADP (R00125, EC 3.6.1.41). Catalysed by bis(5'-nucleosyl)-tetraphosphatase (symmetrical): Sgly_2454.
- ATP => dATP. ATP + Formate <=> dATP + CO2 + H2O (R11634, EC 1.1.98.6). Catalysed by ribonucleoside-triphosphate reductase (formate): Sgly_2726.
- Guanine => GMP. GMP + Diphosphate <=> Guanine + 5-Phospho-alpha-D-ribose 1-diphosphate (R01229, EC 2.4.2.8). Catalysed by hypoxanthine phosphoribosyltransferase: Sgly_2670.
- dGDP <=> dGTP. ATP + dGDP <=> ADP + dGTP (R01857, EC 2.7.4.6). Catalysed by nucleoside-diphosphate kinase: Sgly_0212.
- dGTP => dGMP. dGTP + H2O <=> dGMP + Diphosphate (R01855, EC 3.6.1.-). Catalysed by XTP/dITP diphosphohydrolase: Sgly_2571.
- dGMP <=> Deoxyguanosine. dGMP + H2O <=> Deoxyguanosine + Orthophosphate (R01968, EC 3.1.3.5). Catalysed by 5'/3'-nucleotidase: 5'-nucleotidase.
- dGMP <=> dGDP. ATP + dGMP <=> ADP + dGDP (R02090, EC 2.7.4.8). Catalysed by guanylate kinase: Sgly_0692.
- N6-Succino-2-amino-2'-deoxyadenylate => dZMP. N6-Succino-2-amino-2'-deoxyadenylate <=> dZMP + Fumarate (R12851, EC 4.3.2.2). Catalysed by adenylosuccinate lyase: Sgly_2362.
- dZMP => dZDP. dZMP + ATP <=> dZDP + ADP (R12852, EC 2.7.4.8). Catalysed by guanylate kinase: Sgly_0692.
- dZDP => dZTP. dZDP + ATP <=> dZTP + ADP (R12853, EC 2.7.4.6). Catalysed by nucleoside-diphosphate kinase: Sgly_0212.
- Deoxyguanosine <=> Guanine. Deoxyguanosine + Orthophosphate <=> Guanine + 2-Deoxy-D-ribose 1-phosphate (R01969, EC 2.4.2.1). Catalysed by purine-nucleoside phosphorylase: Sgly_1869.
- dGTP => Deoxyguanosine. dGTP + H2O <=> Deoxyguanosine + Triphosphate (R01856, EC 3.1.5.1). Catalysed by dGTPase: Sgly_1427, Sgly_2403.
- GTP => Guanosine 3'-diphosphate 5'-triphosphate. ATP + GTP <=> AMP + Guanosine 3'-diphosphate 5'-triphosphate (R00429, EC 2.7.6.5). Catalysed by GTP diphosphokinase / guanosine-3',5'-bis(diphosphate) 3'-diphosphatase: Sgly_2107.
- Guanosine 3'-diphosphate 5'-triphosphate <=> Guanosine 3',5'-bis(diphosphate). Guanosine 3'-diphosphate 5'-triphosphate + H2O <=> Guanosine 3',5'-bis(diphosphate) + Orthophosphate (R03409, EC 3.6.1.11, 3.6.1.40). Catalysed by exopolyphosphatase / guanosine-5'-triphosphate,3'-diphosphate pyrophosphatase: Sgly_0147, Sgly_0149.
- Guanosine 3',5'-bis(diphosphate) <=> GDP. Guanosine 3',5'-bis(diphosphate) + H2O <=> GDP + Diphosphate (R00336, EC 3.1.7.2). Catalysed by GTP diphosphokinase / guanosine-3',5'-bis(diphosphate) 3'-diphosphatase: Sgly_2107.
- GTP => dGTP. GTP + Formate <=> dGTP + CO2 + H2O (R11633, EC 1.1.98.6). Catalysed by ribonucleoside-triphosphate reductase (formate): Sgly_2726.
- IDP <=> ITP. ATP + IDP <=> ADP + ITP (R00722, EC 2.7.4.6). Catalysed by nucleoside-diphosphate kinase: Sgly_0212.
- ITP => IMP. ITP + H2O <=> IMP + Diphosphate (R00720, EC 3.6.1.66). Catalysed by XTP/dITP diphosphohydrolase: Sgly_2571.
- ADP-ribose => D-Ribose 5-phosphate. ADP-ribose + H2O <=> AMP + D-Ribose 5-phosphate (R01054, EC 3.6.1.13, 3.6.1.-). Catalysed by ADP-ribose diphosphatase: Sgly_1873.
- alpha-D-Ribose 1-phosphate <=> D-Ribose 5-phosphate (R01057, EC 5.4.2.2, 5.4.2.7). Catalysed by phosphoglucomutase: Sgly_2218; phosphopentomutase: Sgly_1870; phosphomannomutase / phosphoglucomutase: Sgly_0866.
- XTP => Xanthosine 5'-phosphate. XTP + H2O <=> Xanthosine 5'-phosphate + Diphosphate (R02720, EC 3.6.1.66). Catalysed by XTP/dITP diphosphohydrolase: Sgly_2571.
- dIDP <=> dITP. ATP + dIDP <=> ADP + dITP (R03530, EC 2.7.4.6). Catalysed by nucleoside-diphosphate kinase: Sgly_0212.
- dITP => 2'-Deoxyinosine 5'-phosphate. dITP + H2O <=> 2'-Deoxyinosine 5'-phosphate + Diphosphate (R03531, EC 3.6.1.66). Catalysed by XTP/dITP diphosphohydrolase: Sgly_2571.
- 2',3'-Cyclic AMP => 3'-AMP. 2',3'-Cyclic AMP + H2O <=> 3'-AMP (R03537, EC 3.1.4.16). Catalysed by 2',3'-cyclic-nucleotide 2'-phosphodiesterase: Sgly_2207.
- 3'-AMP => Adenosine. 3'-AMP + H2O <=> Adenosine + Orthophosphate (R01562, EC 3.1.3.6). Catalysed by 5'/3'-nucleotidase: 5'-nucleotidase.
- 2',3'-Cyclic GMP => Guanosine 3'-phosphate. 2',3'-Cyclic GMP + H2O <=> Guanosine 3'-phosphate (R05135, EC 3.1.4.16). Catalysed by 2',3'-cyclic-nucleotide 2'-phosphodiesterase: Sgly_2207.
- Guanosine 3'-phosphate => Guanosine. Guanosine 3'-phosphate + H2O <=> Guanosine + Orthophosphate (R02148, EC 3.1.3.6). Catalysed by 5'/3'-nucleotidase: 5'-nucleotidase.
- Sulfate => Adenylyl sulfate. ATP + Sulfate <=> Diphosphate + Adenylyl sulfate (R00529, EC 2.7.7.4). Catalysed by bifunctional enzyme CysN/CysC: sulfate adenylyltransferase subunit 1 (Sgly_0507); sulfate adenylyltransferase subunit 2: Sgly_0506.
- Adenylyl sulfate => 3'-Phosphoadenylyl sulfate. ATP + Adenylyl sulfate <=> ADP + 3'-Phosphoadenylyl sulfate (R00509, EC 2.7.1.25). Catalysed by bifunctional enzyme CysN/CysC: sulfate adenylyltransferase subunit 1.

## Modules complete in this genome
- Adenine ribonucleotide biosynthesis, IMP => ADP,ATP (M00049)
- Guanine ribonucleotide biosynthesis, IMP => GDP,GTP (M00050)
- PRPP biosynthesis, ribose-5P => PRPP (M00005)
